Pathway: PPAR signaling pathway - Platalea leucorodia (Eurasian spoonbill)
KEGG pathway plec03320
Organism: Platalea leucorodia (Eurasian spoonbill) (Eukaryotes > Animals > Birds > Pelecaniformes)
Projected from a reference pathway through KEGG orthologs, so not all of it need apply to this organism.
Only part of this genome's gene assignments is listed here.
Class: Organismal Systems > Endocrine system

[Interactions and regulation (reference wiring, genes placed by orthology)]
- Key: -> activation, -| inhibition, => induced expression, =| repressed expression, --- binding, -+- dissociation, ..> indirect effect, -/- lost interaction, ... state change.
- 9-cis-Retinoic acid -> RXRA/RXRG (phosphorylation)
- RXRA/RXRG => SCD/SCD5; CYP7A1; ACSL5 group (ACSL5, ACSL1, ACSL3, ACSL4, ACSL6); EHHADH; ACOX3/ACOX1
- RXRA/RXRG => ACOX3/ACOX1; ILK
- 9(S)-HODE/13(S)-HODE -> PPARG (phosphorylation)
- the complex of PPARG + RXRA/RXRG => SCD/SCD5; CD36; ACSL5 group; LOC309601217; LOC309602058

[Genes]
- ACOX3 (309592410): acyl-CoA oxidase [K00232; EC 1.3.3.6]
- ACOX1 (309597328): acyl-CoA oxidase [K00232; EC 1.3.3.6]
- CYP7A1 (309589988): cholesterol 7alpha-monooxygenase [K00489; EC 1.14.14.23]
- SCD (309590158): stearoyl-CoA desaturase (Delta-9 desaturase) [K00507; EC 1.14.19.1]
- SCD5 (309592768): stearoyl-CoA desaturase (Delta-9 desaturase) [K00507; EC 1.14.19.1]
- LOC309601217 (309601217): matrix metalloproteinase-1 (interstitial collagenase) [K01388; EC 3.4.24.7]
- ACSL5 (309589218): long-chain-fatty-acid---CoA ligase [K01897; EC 6.2.1.3]
- ACSL1 (309592314): long-chain-fatty-acid---CoA ligase [K01897; EC 6.2.1.3]
- ACSL3 (309594035): long-chain-fatty-acid---CoA ligase [K01897; EC 6.2.1.3]
- ACSL4 (309595857): long-chain-fatty-acid---CoA ligase [K01897; EC 6.2.1.3]
- ACSL6 (309596330): long-chain-fatty-acid---CoA ligase [K01897; EC 6.2.1.3]
- CD36 (309589480): CD36 antigen [K06259]
- ILK (309587178): integrin-linked kinase [K06272; EC 2.7.11.1]
- EHHADH (309594219): enoyl-CoA hydratase / 3-hydroxyacyl-CoA dehydrogenase / 3,2-trans-enoyl-CoA isomerase [K07514; EC 4.2.1.17, 1.1.1.35, 5.3.3.8]
- RXRA (309597780): retinoid X receptor alpha [K08524]
- RXRG (309590769): retinoid X receptor gamma [K08526]
- PPARG (309595517): peroxisome proliferator-activated receptor gamma [K08530]
- LOC309602058 (309602058): aquaporin-7 [K08771]
